UDP-alpha-D-glucuronate biosynthesis in Xylaria hypoxylon

Class: Nucleotide-sugar biosynthesis. Proteins placed by automatic annotation (unreviewed entries).

Sub-pathway: UDP-alpha-D-glucuronate from UDP-alpha-D-glucose
Step 1 of 1: UDP-glucose 6-dehydrogenase (EC 1.1.1.22). Genes: E0Z10_g6234 (A0A4Z0Z1K3)
  UDP-alpha-D-glucose + 2 NAD(+) + H2O = UDP-alpha-D-glucuronate + 2 NADH + 3 H(+) [RHEA:23596]
